L-phenylalanine biosynthesis in Agrococcus jejuensis

Class: Amino-acid biosynthesis. Proteins placed by automatic annotation (unreviewed entries).

Sub-pathway: phenylpyruvate from prephenate
Step 1 of 1: prephenate dehydratase (EC 4.2.1.51). Genes: SAMN04489720_2095 (A0A1G8ELS2)
  prephenate + H(+) = 3-phenylpyruvate + CO2 + H2O [RHEA:21648]
